Protein modification > phosphorylation > protein serine/threonine phosphatase superfamily > PPP Fe-Zn-dependent phosphatase families > PP2A-class  phosphatase complexes > regulatory component B1
Secale cereale, MapMan bin assignment (PLAZA 5.0)

Identifier: 18.4.25.1.2.3
Parent bin: Protein modification > phosphorylation > protein serine/threonine phosphatase superfamily > PPP Fe-Zn-dependent phosphatase families > PP2A-class  phosphatase complexes

Genes assigned to this bin (10):
GWHGASIY004495, GWHGASIY009406, GWHGASIY009412, GWHGASIY009783, GWHGASIY013968, GWHGASIY018149, GWHGASIY018184, GWHGASIY027596, GWHGASIY036982, GWHGASIY039495
